One subsystem of 1307443.5 (emmamglass/PATHGENN), a genome-scale metabolic model of Fusobacterium hwasookii ChDC F206: 7 reactions and 18 genes.
The model file names no subsystems; reactions are grouped by the subsystem or pathway that their identifiers have in BiGG, VMH, KEGG or MetaCyc, so a group may be only a fragment of its pathway.
Gene identifiers with a prefix, such as ate:Athe_1194, appear to be sequence matches in KEGG and can belong to other species.

- Selenate + ATP ⇌ Adenylylselenate + PPi in the cytosol. ATP:selenate adenylyltransferase (EC 2.7.7.4), encoded by ate:Athe_1194 or azm:DM194_02820 or brk:CWS35_01960 or alus:STSP2_00020 or asol:BEN76_08350 or nmv:NITMOv2_0338.
- Selenite + 3 NADPH + 4 H+ ⇌ 3 H2O + 3 NADP + Selenide in the cytosol. Hydrogen selenide:NADP+ oxidoreductase (EC 1.8.1.-, 1.8.1.9), encoded by elm:ELI_0642 or fhw:RN87_08630 or tsm:ASU32_13775 or fhw:RN87_01410.
- Methylselenic acid + 2 NADPH + 3 H+ ⇌ 2 H2O + 2 NADP + Methaneselenol in the cytosol. methaneselenol:NADP+ oxidoreductase (EC 1.8.1.9), encoded by elm:ELI_0642 or fhw:RN87_08630 or tsm:ASU32_13775 or fhw:RN87_01410.
- Selenomethionine + H2O ⇌ Methaneselenol + NH3 + 2-Oxobutyrate in the cytosol. Selenomethionine methanethiol-lyase (deaminating) (EC 4.4.1.1, 4.4.1.11), encoded by cbi:CLJ_B0032 or fhw:RN87_04690.
- O-Phosphorylhomoserine + Selenocysteine ⇌ Phosphate + Selenocystathionine in the cytosol. O-phosphorylhomoserine phosphate-lyase (adding selenocysteine) (EC 2.5.1.48), encoded by fhw:RN87_10765.
- Selenocystathionine + H2O ⇌ Selenohomocysteine + NH3 + Pyruvate in the cytosol. Selenocystathionine L-homocysteine-lyase (deaminating) (EC 4.4.1.8), encoded by fhw:RN87_09085 or fhw:RN87_09120 or fnc:HMPREF0946_00231.
- 5-Methyltetrahydropteroyltri-L-glutamate + Selenohomocysteine ⇌ Tetrahydropteroyltri-L-glutamate + Selenomethionine in the cytosol. 5-methyltetrahydropteroyltri-L-glutamate:L-selenohomocysteine Se-methyltransferase (EC 2.1.1.13, 2.1.1.14), encoded by fhw:RN87_11385 or daa:AKL17_2636.

Subsystem: Selenocompound metabolism